Protein export - Jeotgalibaca ciconiae
KEGG pathway jeh03060
Organism: Jeotgalibaca ciconiae (Prokaryotes > Bacteria > Bacilli > Jeotgalibaca)
Projected from a reference pathway through KEGG orthologs, so not all of it need apply to this organism.
Class: Genetic Information Processing > Folding, sorting and degradation

Genes
* secY (EJN90_03475): preprotein translocase subunit SecY [K03076]
* secE (EJN90_05625): preprotein translocase subunit SecE [K03073]
* secG (EJN90_00315): preprotein translocase subunit SecG [K03075]
* yajC (EJN90_08965): preprotein translocase subunit YajC [K03210]
* yajC (EJN90_11660): preprotein translocase subunit YajC [K03210]
* yidC (EJN90_06100): membrane protein insertase YidC [K03217]
* yidC (EJN90_11785): membrane protein insertase YidC [K03217]
* secA (EJN90_08035): preprotein translocase subunit SecA [K03070; EC 7.4.2.8]
* EJN90_11545: signal recognition particle protein [K03106; EC 3.6.5.4]
* ffs (EJN90_05450): signal recognition particle sRNA small type [K01983]
* ftsY (EJN90_11535): signal recognition particle-docking protein FtsY [K03110]
* lepB (EJN90_12335): signal peptidase I [K03100; EC 3.4.21.89]
* lepB (EJN90_12340): signal peptidase I [K03100; EC 3.4.21.89]
* EJN90_12625: signal peptidase II [K03101; EC 3.4.23.36]
